Fatty acid biosynthesis in Fibroporia radiculosa

Class: Lipid metabolism. Proteins placed by automatic annotation (unreviewed entries).

Member: very-long-chain (3R)-3-hydroxyacyl-CoA dehydratase (EC 4.2.1.134). Genes: FIBRA_07274 (J4GDZ6)
  a very-long-chain (3R)-3-hydroxyacyl-CoA = a very-long-chain (2E)-enoyl-CoA + H2O [RHEA:45812]
